Valine, leucine and isoleucine biosynthesis - Alicyclobacillus mengziensis
KEGG pathway afx00290
Organism: Alicyclobacillus mengziensis (Prokaryotes > Bacteria > Bacilli > Alicyclobacillus)
The steps and any description are KEGG's general ones. This genome's genes are matched to them by orthology.
Class: Metabolism > Amino acid metabolism

[Valine/isoleucine biosynthesis, pyruvate => valine / 2-oxobutanoate => isoleucine (module M00019, complete in this genome)]
1) Pyruvate => (S)-2-Acetolactate. (S)-2-Acetolactate + CO2 <=> 2 Pyruvate (R00226, EC 2.2.1.6). Catalysed by acetolactate synthase I/II/III large subunit: ilvB (JZ786_05990), JZ786_10550, JZ786_11160, JZ786_13640, JZ786_19140; acetolactate synthase I/III small subunit: ilvN (JZ786_05995).
2) (S)-2-Acetolactate <=> 3-Hydroxy-3-methyl-2-oxobutanoic acid (R05071, EC 1.1.1.86). Catalysed by ketol-acid reductoisomerase: ilvC (JZ786_06000).
3) 3-Hydroxy-3-methyl-2-oxobutanoic acid <=> (R)-2,3-Dihydroxy-3-methylbutanoate. (R)-2,3-Dihydroxy-3-methylbutanoate + NADP+ <=> 3-Hydroxy-3-methyl-2-oxobutanoic acid + NADPH + H+ (R04440, EC 1.1.1.86). Catalysed by ketol-acid reductoisomerase: ilvC.
- Alternative to steps 2-3: (S)-2-Acetolactate => (R)-2,3-Dihydroxy-3-methylbutanoate. (R)-2,3-Dihydroxy-3-methylbutanoate + NADP+ <=> (S)-2-Acetolactate + NADPH + H+ (R04439, EC 1.1.1.86). Catalysed by ketol-acid reductoisomerase: ilvC.
4) (R)-2,3-Dihydroxy-3-methylbutanoate => 3-Methyl-2-oxobutanoic acid. (R)-2,3-Dihydroxy-3-methylbutanoate <=> 3-Methyl-2-oxobutanoic acid + H2O (R04441, EC 4.2.1.9). Catalysed by dihydroxy-acid dehydratase: ilvD (JZ786_05985).
5) 3-Methyl-2-oxobutanoic acid => L-Valine. L-Valine + 2-Oxoglutarate <=> 3-Methyl-2-oxobutanoic acid + L-Glutamate (R01214, EC 2.6.1.42). Catalysed by branched-chain amino acid aminotransferase: ilvE (JZ786_05980), JZ786_21045.
6) New starting compound: 2-Oxobutanoate => (S)-2-Aceto-2-hydroxybutanoate. Pyruvate + 2-Oxobutanoate <=> (S)-2-Aceto-2-hydroxybutanoate + CO2 (R08648, EC 2.2.1.6). Catalysed by acetolactate synthase I/II/III large subunit: ilvB, JZ786_10550, JZ786_11160, JZ786_13640, JZ786_19140; acetolactate synthase I/III small subunit: ilvN.
7) (S)-2-Aceto-2-hydroxybutanoate <=> (R)-3-Hydroxy-3-methyl-2-oxopentanoate (R05069, EC 1.1.1.86). Catalysed by ketol-acid reductoisomerase: ilvC.
8) (R)-3-Hydroxy-3-methyl-2-oxopentanoate <=> (R)-2,3-Dihydroxy-3-methylpentanoate. (R)-2,3-Dihydroxy-3-methylpentanoate + NADP+ <=> (R)-3-Hydroxy-3-methyl-2-oxopentanoate + NADPH + H+ (R05068, EC 1.1.1.86). Catalysed by ketol-acid reductoisomerase: ilvC.
9) (R)-2,3-Dihydroxy-3-methylpentanoate => (S)-3-Methyl-2-oxopentanoic acid. (R)-2,3-Dihydroxy-3-methylpentanoate <=> (S)-3-Methyl-2-oxopentanoic acid + H2O (R05070, EC 4.2.1.9). Catalysed by dihydroxy-acid dehydratase: ilvD.
10) (S)-3-Methyl-2-oxopentanoic acid => L-Isoleucine. L-Isoleucine + 2-Oxoglutarate <=> (S)-3-Methyl-2-oxopentanoic acid + L-Glutamate (R02199, EC 2.6.1.42). Catalysed by branched-chain amino acid aminotransferase: ilvE, JZ786_21045.

[Leucine biosynthesis, 2-oxoisovalerate => 2-oxoisocaproate (module M00432, complete in this genome)]
1) 3-Methyl-2-oxobutanoic acid + Acetyl-CoA => alpha-Isopropylmalate. alpha-Isopropylmalate + CoA <=> Acetyl-CoA + 3-Methyl-2-oxobutanoic acid + H2O (R01213, EC 2.3.3.13). Catalysed by 2-isopropylmalate synthase: JZ786_06005.
2) alpha-Isopropylmalate <=> (2R,3S)-3-Isopropylmalate. alpha-Isopropylmalate <=> 2-Isopropylmaleate + H2O (R03968, EC 4.2.1.33). Catalysed by 3-isopropylmalate/(R)-2-methylmalate dehydratase large subunit: leuC (JZ786_06015); 3-isopropylmalate/(R)-2-methylmalate dehydratase small subunit: leuD (JZ786_06020). Then: (2R,3S)-3-Isopropylmalate <=> 2-Isopropylmaleate + H2O (R04001, EC 4.2.1.33). Catalysed by 3-isopropylmalate/(R)-2-methylmalate dehydratase large subunit: leuC; 3-isopropylmalate/(R)-2-methylmalate dehydratase small subunit: leuD.
3) (2R,3S)-3-Isopropylmalate => 4-Methyl-2-oxopentanoate. (2R,3S)-3-Isopropylmalate + NAD+ <=> (2S)-2-Isopropyl-3-oxosuccinate + NADH + H+ (R04426, EC 1.1.1.85). Catalysed by 3-isopropylmalate dehydrogenase: leuB (JZ786_06010). Then: 4-Methyl-2-oxopentanoate + CO2 <=> (2S)-2-Isopropyl-3-oxosuccinate (R01652). Non-enzymatic.

[Isoleucine biosynthesis, pyruvate => 2-oxobutanoate (module M00535, partly present)]
1) Pyruvate => (R)-2-Methylmalate. Reaction R07399. No gene is listed for this step.
2) (R)-2-Methylmalate => 2-Methylmaleate. (R)-2-Methylmalate <=> 2-Methylmaleate + H2O (R03896, EC 4.2.1.35). Catalysed by 3-isopropylmalate/(R)-2-methylmalate dehydratase large subunit: leuC; 3-isopropylmalate/(R)-2-methylmalate dehydratase small subunit: leuD.
3) 2-Methylmaleate => D-erythro-3-Methylmalate. 2-Methylmaleate + H2O <=> D-erythro-3-Methylmalate (R03898, EC 4.2.1.35). Catalysed by 3-isopropylmalate/(R)-2-methylmalate dehydratase large subunit: leuC; 3-isopropylmalate/(R)-2-methylmalate dehydratase small subunit: leuD.
4) D-erythro-3-Methylmalate => 2-Oxobutanoate. 2-Oxobutanoate + CO2 + NADH + H+ <=> D-erythro-3-Methylmalate + NAD+ (R00994, EC 1.1.1.85). Catalysed by 3-isopropylmalate dehydrogenase: leuB.

[Further reactions]
- L-Threonine => 2-Oxobutanoate. L-Threonine <=> 2-Oxobutanoate + Ammonia (R00996, EC 4.3.1.19). Catalysed by threonine dehydratase: ilvA (JZ786_01685).
- 3-Methyl-2-oxobutanoic acid => L-Valine. L-Valine + H2O + NAD+ <=> 3-Methyl-2-oxobutanoic acid + Ammonia + NADH + H+ (R01434, EC 1.4.1.9). Catalysed by leucine dehydrogenase: JZ786_14760.
- (S)-3-Methyl-2-oxopentanoic acid => L-Isoleucine. L-Isoleucine + NAD+ + H2O <=> (S)-3-Methyl-2-oxopentanoic acid + Ammonia + NADH + H+ (R02196, EC 1.4.1.9). Catalysed by leucine dehydrogenase: JZ786_14760.
- L-Leucine <=> 4-Methyl-2-oxopentanoate. L-Leucine + H2O + NAD+ <=> 4-Methyl-2-oxopentanoate + Ammonia + NADH + H+ (R01088, EC 1.4.1.9). Catalysed by leucine dehydrogenase: JZ786_14760.
- L-Leucine <=> 4-Methyl-2-oxopentanoate. L-Leucine + 2-Oxoglutarate <=> 4-Methyl-2-oxopentanoate + L-Glutamate (R01090, EC 2.6.1.42). Catalysed by branched-chain amino acid aminotransferase: ilvE, JZ786_21045.

[Modules complete in this genome]
- Valine/isoleucine biosynthesis, pyruvate => valine / 2-oxobutanoate => isoleucine (M00019)
- Isoleucine biosynthesis, threonine => 2-oxobutanoate => isoleucine (M00570)
- Leucine biosynthesis, 2-oxoisovalerate => 2-oxoisocaproate (M00432)
